AMP biosynthesis via salvage pathway in Allobacillus salarius

Class: Purine metabolism. Proteins placed by automatic annotation (unreviewed entries).

Sub-pathway: AMP from ADP
Step 1 of 1: adenylate kinase (EC 2.7.4.3). Genes: adk (FPQ13_07715, A0A556PLF9)
  AMP + ATP = 2 ADP [RHEA:12973]

Sub-pathway: AMP from adenine
Step 1 of 1: adenine phosphoribosyltransferase (EC 2.4.2.7). Genes: apt (FPQ13_01700, A0A556PTT8)
  AMP + diphosphate = 5-phospho-alpha-D-ribose 1-diphosphate + adenine [RHEA:16609]
